Organism: Populus trichocarpa
Source: MapMan bin assignment (PLAZA 5.0)

Genes assigned to this bin (3):
- LOC7463081 (MA3 DOMAIN-CONTAINING TRANSLATION REGULATORY FACTOR 1)
- LOC7484443 (MA3 DOMAIN-CONTAINING TRANSLATION REGULATORY FACTOR 1)
- LOC7492499 (MA3 DOMAIN-CONTAINING TRANSLATION REGULATORY FACTOR 2)

MapMan bin: Multi-process regulation > TOR (Target Of Rapamycin) signalling > TOR kinase substrates > S6K-dependent protein translation regulator (MRF)
Identifier: 27.10.2.2
Parent bin: Multi-process regulation > TOR (Target Of Rapamycin) signalling > TOR kinase substrates
